EMBL GEMs Myroides profundi D25: Lipids
Organism: Myroides profundi D25
7 reactions and 8 genes.
The model file names no subsystems; reactions are grouped by the subsystem or pathway that their identifiers have in BiGG, VMH, KEGG or MetaCyc, so a group may be only a fragment of its pathway.

reaction | equation | compartment | EC | gene rule | PMID
Acetyl CoA C acyltransferase  decanoyl CoA | Acetyl-CoA + Decanoyl CoA <=> 3-Oxododecanoyl-CoA + CoA | cytosol | 2.3.1.16 | WP_041890827.1 | -
Acetyl CoA C acyltransferase  dodecanoyl CoA | Acetyl-CoA + Dodecanoyl CoA n C120CoA <=> 3-Oxotetradecanoyl-CoA + CoA | cytosol | - | WP_041890827.1 | -
Acyl CoA dehydrogenase  2 methylbutnoyl CoA | O2 + 2 2-Methylbutanoyl-CoA => 2 H2O + 2 Trans-2-Methylbut-2-enoyl-CoA | cytosol | 1.3.99.2 | WP_006259611.1 or WP_041890824.1 or WP_041894086.1 | -
Acyl CoA dehydrogenase  decanoyl CoA | NAD+ + Decanoyl CoA <=> Trans-Dec-2-enoyl-CoA + H+ + NADH | cytosol | 1.1.1, 1.3.99.3 | WP_006258677.1 or WP_006259611.1 | -
Acyl CoA dehydrogenase  dodecanoyl CoA | NAD+ + Dodecanoyl CoA n C120CoA <=> H+ + NADH + Trans Dodec 2 enoyl CoA | cytosol | - | WP_006258677.1 or WP_006259611.1 | -
3 hydroxyacyl CoA dehydrogenase | NAD+ + 3-Hydroxy-2-methylpropanoate => H+ + NADH + S Methylmalonate semialdehyde | cytosol | - | WP_041895267.1 | -
B-ketoacyl synthetase (n-C14:0) | Acetyl-CoA + 17 H+ + 6 Malonyl-CoA + 12 NADPH => 6 CO2 + 7 CoA + 5 H2O + 12 NADP+ + Tetradecanoate (n-C14:0) | cytosol | 2.3.1.41 | WP_006259883.1 and WP_041894171.1 | -